L-histidine degradation into L-glutamate in Cetobacterium somerae ATCC BAA-474

Class: Amino-acid degradation. Proteins placed by automatic annotation (unreviewed entries).

Sub-pathway: N-formimidoyl-L-glutamate from L-histidine
Step 1 of 3: histidine ammonia-lyase (EC 4.3.1.3). Genes: hutH (HMPREF0202_00835, U7VCW0)
  L-histidine = trans-urocanate + NH4(+) [RHEA:21232]
Step 2 of 3: urocanate hydratase (EC 4.2.1.49). Genes: HMPREF0202_00637 (U7VD20)
  4-imidazolone-5-propanoate = trans-urocanate + H2O [RHEA:13101]
Step 3 of 3: imidazolonepropionase (EC 3.5.2.7). Genes: hutI (HMPREF0202_00833, U7VDW1)
  4-imidazolone-5-propanoate + H2O = N-formimidoyl-L-glutamate [RHEA:23660]

Sub-pathway: L-glutamate from N-formimidoyl-L-glutamate (hydrolase route)
Step 1 of 1: formimidoylglutamase (EC 3.5.3.8). Genes: hutG (HMPREF0202_00638, U7VD58)
  N-formimidoyl-L-glutamate + H2O = formamide + L-glutamate [RHEA:22492]

Not placed at a step:
Other members. Genes: HMPREF0202_00834 (U7VCS0)
